Organism: Ricinus communis
Source: CastorbeanCyc enzyme list, placed on PMN pathways by enzyme name (computationally predicted pathway/genome database)

Reactions in order:
1. (2S)-pinocembrin + a reduced [NADPH-hemoprotein reductase] + dioxygen => 2,5,7-trihydroxyflavanone + an oxidized [NADPH-hemoprotein reductase] + H2O (EC 1.14.14.162)
   no enzyme is linked to this step in the database
2. 2,5,7-trihydroxyflavanone + H+ <=> 1-phenyl-3-(2,4,6-trihydroxyphenyl)propane-1,3-dione (spontaneous)
3. UDP-α-D-glucose + 1-phenyl-3-(2,4,6-trihydroxyphenyl)propane-1,3-dione => 1-phenyl-3-(3-C-glucosyl-2,4,6-trihydroxyphenyl)propane-1,3-dione + UDP + H+ (EC 2.4.1.360)
   enzyme: 1-phenyl-3-(2,4,6-trihydroxyphenyl)propane-1,3-dione 3-C-glucosyltransferase, encoded by 28124.T000007
4. 1-phenyl-3-(3-C-glucosyl-2,4,6-trihydroxyphenyl)propane-1,3-dione => 8-C-glucosyl chrysin + H2O (EC 4.2.1.M14)
   no enzyme is linked to this step in the database
5. 1-phenyl-3-(3-C-glucosyl-2,4,6-trihydroxyphenyl)propane-1,3-dione => H+ + 6-C-glucosyl chrysin + H2O (EC 4.2.1.M14)
   no enzyme is linked to this step in the database
   follows step 3

Genes (1): 28124.T000007

Pathway name: pinocembrin C-glucosylation

Identifier: PWY-7189
Synonyms: C-glucosylchrysin biosynthesis
Pathway class: Flavone Biosynthesis
Linked pathways: (2S)-pinocembrin -> pinobanksin biosynthesis
Expected taxonomic range: Viridiplantae
Expected taxonomic range: Viridiplantae
References: PMID 17404902, 1824129, 16651765, 12026171, 11172671, 20647377, 19411659, 16494903

Summary (from the reference record of this pathway):
C-glycosides are widespread in the plant kingdom and have been shown to occur in at least 20 families of angiosperms. Moreover, they have also been found in insects and microbes [PMID 17404902] and are attributed to a broad range of biological activities. They act as antioxidants [PMID 1824129], show antimicrobial activity [PMID 16651765], facilitate mycorrhizal symbioses [PMID 12026171], screen and protect from UV and are valuable agents in preventing lipoprotein oxidation and cancer development [PMID 11172671] in humans. C-glycosideflavonoids represent the largest group of C-glycosides in plants and are especially dominant in cereals such as maize, wheat and rice [PMID 17404902]. The special attachment of the aglycone directly to the C1 of the pyranose ring of a sugar confers high structural stability to the C-glycosides which even withstand acidic treatment. The pathway has been shown to proceed via 2-hydroxyflavanone precursors. This first committed reaction of the pathway is catalyzed by a flavanone 2-hydroxylase which hydoxylates the corresponding flavanones [PMID 20647377]. The C-glycosyltransferase only acts on the open form of the 2-hydroxyflavanones, i.e. dibenzoylmethane tautomers which are subsequently glycosylated in either the 6C or 8C position of the A ring [PMID 19411659]. In vitro experiments showed that upon acidic treatment the 2-hydroxyflavanone glucosides were dehydrated to the corresponding flavones forming a mixture of 6C and 8C-glycosylflavones. However, in planta experiments demonstrated the existence of a C-glycosylflavanone dehydratase which preferentially catalyzed the formation of 6C-glycosylflavones [PMID 19411659]. C-glycosylflavones extracted from rice revealed a pattern of β-D-glucose attached to 6C and β-D-arabinopyranose attached to 8C of the A-ring whereas in wheat the pattern was β-D-glucose in 6C and β-D-xylopyranose in the 8C position [PMID 16494903]. To date the characterized C-glycosyltransferases only act on UDP-α-D-glucose in vitro [PMID 19411659] and the question whether or not one or more C-glycosyltransferases are involved in the pathway remains to be shown. Besides 8C-hexosyl chrysin and 6C-hexosyl chrysin various other C-glycosylflavones in cereals are produced from either (2S)-naringenin (see C-glycosylflavone biosynthesis I) or eriodictyol (see C-glycosylflavone biosynthesis II).
